A KEGG organism pathway
Organism: Luteibacter pinisoli (Prokaryotes > Bacteria > other Gammaproteobacteria > Luteibacter)
Derived from the reference map by orthology, which does not show that the pathway is active here.

## Reactions
* L-Aspartate => 4-Phospho-L-aspartate. ATP + L-Aspartate <=> ADP + 4-Phospho-L-aspartate (R00480, EC 2.7.2.4). Catalysed by bifunctional diaminopimelate decarboxylase / aspartate kinase: FIV34_16575.
* Sulfate => Adenylyl sulfate. ATP + Sulfate <=> Diphosphate + Adenylyl sulfate (R00529, EC 2.7.7.4). Catalysed by bifunctional enzyme CysN/CysC: cysC (FIV34_18400); sulfate adenylyltransferase subunit 2: cysD (FIV34_18395).
* Pyruvate + L-Aspartate 4-semialdehyde => (2S,4S)-4-Hydroxy-2,3,4,5-tetrahydrodipicolinate. L-Aspartate 4-semialdehyde + Pyruvate <=> (2S,4S)-4-Hydroxy-2,3,4,5-tetrahydrodipicolinate + H2O (R10147, EC 4.3.3.7). Catalysed by 4-hydroxy-tetrahydrodipicolinate synthase: FIV34_13910.
* (2S,4S)-4-Hydroxy-2,3,4,5-tetrahydrodipicolinate => 2,3,4,5-Tetrahydrodipicolinate. 2,3,4,5-Tetrahydrodipicolinate + NAD+ + H2O <=> (2S,4S)-4-Hydroxy-2,3,4,5-tetrahydrodipicolinate + NADH + H+ (R04198, EC 1.17.1.8). Catalysed by 4-hydroxy-tetrahydrodipicolinate reductase: FIV34_12835.
* (2S,4S)-4-Hydroxy-2,3,4,5-tetrahydrodipicolinate => 2,3,4,5-Tetrahydrodipicolinate. 2,3,4,5-Tetrahydrodipicolinate + NADP+ + H2O <=> (2S,4S)-4-Hydroxy-2,3,4,5-tetrahydrodipicolinate + NADPH + H+ (R04199, EC 1.17.1.8). Catalysed by 4-hydroxy-tetrahydrodipicolinate reductase: FIV34_12835.

## Other genes on the map
* FIV34_07815: aspartate-semialdehyde dehydrogenase [K00133; EC 1.2.1.11]

Name of this pathway: Monobactam biosynthesis - Luteibacter pinisoli
KEGG pathway lpy00261
Class: Metabolism > Biosynthesis of other secondary metabolites

Monobactams are beta-lactam antibiotics containing a monocyclic beta-lactam nucleus, which is structurally different from penicillin and cephalosporin core structures with another fused ring. This diagram shows biosynthesis of nocardicin A, a naturally occurring monobactam, via the pentapeptide formed by condensation of L-4-hydroxyphenylglycine (L-pHPG), L-arginine and L-serine. Other naturally occurring monobactams are also shown but the biosynthetic pathway is not yet fully characterized. Sulfazecin and other 3-aminomonobactamic acid derivatives are derived from serine or threonine, and tabtoxinine-beta-lactam is a phytotoxin. Aztreonam, a synthetic monobactam originally isolated as SQ 26,180 from Chromobacterium violaceum, is the first clinically used monobactam.
